A KEGG organism pathway
Organism: Chiloscyllium plagiosum (whitespotted bambooshark) (Eukaryotes > Animals > other Vertebrates > Cartilaginous fishes)
Genes are placed on KEGG's reference pathway by orthology. The organism may not use every step.

## Interactions and regulation (reference wiring, genes placed by orthology)
  Key: -> activation, -| inhibition, => induced expression, =| repressed expression, --- binding, -+- dissociation, ..> indirect effect, -/- lost interaction, ... state change.
  cubn --- amn
  Cyanocobalamin/Methylcobalamin/Cobamide coenzyme --- the complex of 122544259 [CBLIF] + cubn
  122544259 [CBLIF] --- Cyanocobalamin/Methylcobalamin/Cobamide coenzyme
  122544259 [CBLIF] -+- Cyanocobalamin/Methylcobalamin/Cobamide coenzyme
  Cyanocobalamin/Methylcobalamin/Cobamide coenzyme --- mmachc
  122562793 [TCN2] --- Cyanocobalamin/Methylcobalamin/Cobamide coenzyme
  Retinol --- 122555835 [RBP2]

## Genes
  122553730: lecithin retinol acyltransferase-like [K00678; EC 2.3.1.135]
  btd (122550256): biotinidase [K01435; EC 3.5.1.12]
  abcc1 (122560903): LOW QUALITY PROTEIN: multidrug resistance-associated protein 1 [K05665; EC 7.6.2.3]
  abcd4 (122553389): ATP-binding cassette sub-family D member 4 isoform X1 [K05678; EC 7.6.2.8]
  122540633: apolipoprotein A-I [K08757]
  122551076: scavenger receptor class B member 1-like [K13885]
  122562497: scavenger receptor class B member 1-like isoform X1 [K13885]
  122560974: pancreatic lipase-related protein 2-like [K14073; EC 3.1.1.3]
  122561268: pancreatic lipase-related protein 2-like [K14073; EC 3.1.1.3]
  slc5a6a (122556956): solute carrier family 5 (sodium-dependent multivitamin transporter), member 6 [K14386]
  apoba (122540662): apolipoprotein B [K14462]
  naalad2 (122550585): N-acetylated-alpha-linked acidic dipeptidase 2 isoform X1 [K14592; EC 3.4.17.21]
  slc19a1 (122551907): solute carrier family 19 (folate transporter), member 1 [K14609]
  122556236: thiamine transporter 2-like [K14610]
  slc23a1 (122556680): solute carrier family 23 (nucleobase transporter), member 1 [K14611]
  slc23a4 (122559604): solute carrier family 23 (nucleobase transporter), member 1 [K14611]
  zgc:174356 (122552666): MFS transporter, PCFT/HCP family, solute carrier family 46 (folate transporter), member 1 [K14613]
  slc46a1 (122563857): MFS transporter, PCFT/HCP family, solute carrier family 46 (folate transporter), member 1 [K14613]
  122544259: gastric intrinsic factor [K14615]
  cubn (122550007): cubilin [K14616]
  lmbrd1 (122543213): lysosomal cobalamin transport escort protein LMBD1 [K14617]
  mmachc (122554718): LOW QUALITY PROTEIN: cyanocobalamin reductase / alkylcobalamin dealkylase [K14618; EC 1.16.1.6, 2.5.1.151]
  122562793: transcobalamin-2 [K14619]
  slc52a3-2a (122550190): riboflavin transporter 2 [K14620]
  slc52a3-1 (122559922): riboflavin transporter 2 [K14620]
  plb1 (122548494): phospholipase B1, membrane-associated isoform X1 [K14621; EC 3.1.1.4, 3.1.1.5]
  si:dkey-177p2.18 (122553958): phospholipase B1, membrane-associated isoform X1 [K14621; EC 3.1.1.4, 3.1.1.5]
  122555835: retinol binding protein 2 [K14622]
  amn (122553970): protein amnionless [K18259]

This pathway is Vitamin digestion and absorption - Chiloscyllium plagiosum (whitespotted bambooshark).
KEGG pathway cpla04977
Class: Organismal Systems > Digestive system

Vitamins are a diverse and chemically unrelated group of organic substances that share a common feature of being essential for normal health and well-being. They catalyze numerous biochemical reactions. Because humans and other mammals cannot synthesize these compounds (except for some synthesis of niacin), they must obtain them from exogenous sources via intestinal absorption. Vitamins are classified based on their solubility in water or fat. Most of the water-soluble vitamins are transported across the small intestinal membrane by carrier-mediated mechanisms, but vitamin B12, cobalamin, is transported by a receptor-mediated mechanism. Intestinal absorption of fat-soluble vitamins requires all of the processes needed for fat absorption. After digestion, these vitamins and the products of pancreatic hydrolysis of triglycerides (TG) are emulsified by bile salts to form mixed micelles which are taken up by intestinal enterocytes and incorporated into chylomicrons (CM). CM are then secreted into the lymphatic system, and finally moves into the plasma.
